MapMan bin: Cell wall organisation > pectin > modification and degradation > polygalacturonase activities > polygalacturonase (QRT2)
Species: Arabidopsis thaliana
Database: MapMan bin assignment (PLAZA 5.0)
Identifier: 21.3.5.1.1
Parent bin: Cell wall organisation > pectin > modification and degradation > polygalacturonase activities

Genes assigned to this bin (3):
- ADPG1 (Pectin lyase-like superfamily protein)
- PGAZAT (polygalacturonase ADPG2-like protein)
- QRT2 (Pectin lyase-like superfamily protein)
